One subsystem of AGORA2 Coprobacillus sp 8 2 54BFAA, a genome-scale metabolic model of Coprobacillus sp 8 2 54BFAA, version 2.01: 14 reactions and 9 genes.

reaction | equation | compartment | EC | gene rule | PMID
1-deoxy-D-xylulose 5-phosphate synthase | Glyceraldehyde 3-phosphate + H+ + Pyruvate → CO2 + 1-deoxy-D-xylulose 5-phosphate | cytosol | 4.1.3.37 | HMPREF0978_RS07980 or HMPREF0978_RS06715 | -
1-deoxy-D-xylulose reductoisomerase, reversible | 1-deoxy-D-xylulose 5-phosphate + H+ + NADPH ⇌ 2-C-methyl-D-erythritol 4-phosphate + NADP+ | cytosol | 1.1.1.267 | HMPREF0978_RS06935 | -
2-C-methyl-D-erythritol 4-phosphate cytidylyltransferase | 2-C-methyl-D-erythritol 4-phosphate + CTP + H+ → 4-(cytidine 5-diphospho)-2-C-methyl-D-erythritol + Diphosphate | cytosol | 2.7.7.60 | HMPREF0978_RS13690 | -
4-(cytidine 5-diphospho)-2-C-methyl-D-erythritol kinase | 4-(cytidine 5-diphospho)-2-C-methyl-D-erythritol + ATP → 2-phospho-4-(cytidine 5-diphospho)-2-C-methyl-D-erythritol + ADP + H+ | cytosol | 2.7.1.148 | HMPREF0978_RS12155 | -
2-C-methyl-D-erythritol 2,4-cyclodiphosphate synthase | 2-phospho-4-(cytidine 5-diphospho)-2-C-methyl-D-erythritol → 2-C-methyl-D-erythritol 2,4-cyclodiphosphate + CMP | cytosol | 4.6.1.12 | HMPREF0978_RS17240 | -
2C-methyl-D-erythritol 2,4 cyclodiphosphate dehydratase | 2-C-methyl-D-erythritol 2,4-cyclodiphosphate + NADH → 1-hydroxy-2-methyl-2-(E)-butenyl 4-diphosphate + H2O + NAD+ | cytosol | 1.17.7.1 | HMPREF0978_RS03515 | -
1-hydroxy-2-methyl-2-(E)-butenyl 4-diphosphate reductase (dmpp) | 1-hydroxy-2-methyl-2-(E)-butenyl 4-diphosphate + H+ + NADH → Dimethylallyl diphosphate + H2O + NAD+ | cytosol | 1.17.1.2 | HMPREF0978_RS03490 | -
4-hydroxy-3-methylbut-2-enyl diphosphate reductase (NADP), reversible | 1-hydroxy-2-methyl-2-(E)-butenyl 4-diphosphate + H+ + NADPH ⇌ Dimethylallyl diphosphate + H2O + NADP+ | cytosol | 1.17.1.2 | HMPREF0978_RS03490 | -
1-hydroxy-2-methyl-2-(E)-butenyl 4-diphosphate reductase (ipdp) | 1-hydroxy-2-methyl-2-(E)-butenyl 4-diphosphate + H+ + NADH → H2O + Isopentenyl diphosphate + NAD+ | cytosol | 1.17.1.2 | HMPREF0978_RS03490 | -
geranylgeranyltranstransferase | 2-trans,6-trans,10-trans-geranylgeranyl diphosphate(3-) + Isopentenyl diphosphate → all-trans-Pentaprenyl diphosphate + Diphosphate | cytosol | 2.5.1.81 | HMPREF0978_RS10355 | -
trans-pentaprenyltranstransferase | Isopentenyl diphosphate + all-trans-Pentaprenyl diphosphate → all-trans-Hexaprenyl diphosphate + Diphosphate | cytosol | 2.5.1.90 | HMPREF0978_RS10355 | -
trans-hexaprenyltranstransferase | all-trans-Hexaprenyl diphosphate + Isopentenyl diphosphate → all-trans-Heptaprenyl diphosphate + Diphosphate | cytosol | 2.5.1.30 | HMPREF0978_RS10355 and unknown gene | -
all-trans-Heptaprenyltransferase | all-trans-Heptaprenyl diphosphate + Isopentenyl diphosphate → all-trans-Octaprenyl diphosphate + Diphosphate | cytosol | 2.5.1.90 | - | -
isopentenyl-diphosphateNAD(P)+ oxidoreductase | 1-hydroxy-2-methyl-2-(E)-butenyl 4-diphosphate + H+ + NADPH → H2O + Isopentenyl diphosphate + NADP+ | cytosol | 1.17.1.2 | HMPREF0978_RS03490 | -

Genes: HMPREF0978_RS12155, HMPREF0978_RS03490, HMPREF0978_RS06935, HMPREF0978_RS07980, HMPREF0978_RS06715, HMPREF0978_RS10355, HMPREF0978_RS03515, HMPREF0978_RS17240, HMPREF0978_RS13690

Subsystem: Terpenoid backbone biosynthesis